Organism: Sphingomonas turrisvirgatae. Proteins placed by automatic annotation (unreviewed entries).

Sub-pathway: 7,8-dihydrofolate from 2-amino-4-hydroxy-6-hydroxymethyl-7,8-dihydropteridine diphosphate and 4-aminobenzoate
Step 2 of 2: tetrahydrofolate synthase (EC 6.3.2.17); dihydrofolate synthase (EC 6.3.2.12). Genes: BFL28_10370 (A0A1E3M0C7)
  (6S)-5,6,7,8-tetrahydrofolyl-(gamma-L-Glu)(n) + L-glutamate + ATP = (6S)-5,6,7,8-tetrahydrofolyl-(gamma-L-Glu)(n+1) + ADP + phosphate + H(+) [RHEA:10580]
  7,8-dihydropteroate + L-glutamate + ATP = 7,8-dihydrofolate + ADP + phosphate + H(+) [RHEA:23584]
  10-formyltetrahydrofolyl-(gamma-L-Glu)(n) + L-glutamate + ATP = 10-formyltetrahydrofolyl-(gamma-L-Glu)(n+1) + ADP + phosphate + H(+) [RHEA:51904]
  (6R)-5,10-methylenetetrahydrofolyl-(gamma-L-Glu)(n) + L-glutamate + ATP = (6R)-5,10-methylenetetrahydrofolyl-(gamma-L-Glu)(n+1) + ADP + phosphate + H(+) [RHEA:51912]

Sub-pathway: 5,6,7,8-tetrahydrofolate from 7,8-dihydrofolate
Step 1 of 1: dihydrofolate reductase (EC 1.5.1.3). Genes: BFL28_08565 (A0A1E3M0W6)
  (6S)-5,6,7,8-tetrahydrofolate + NADP(+) = 7,8-dihydrofolate + NADPH + H(+) [RHEA:15009]

Not placed at a step:
Other members. Genes: BFL28_09125 (A0A1E3M0H9)

Pathway: tetrahydrofolate biosynthesis (cofactor biosynthesis) in Sphingomonas turrisvirgatae.
